Organism: Bombycilla garrulus. Proteins placed by automatic annotation (unreviewed entries).

Member: dihydropyrimidine dehydrogenase (NADP(+)) (EC 1.3.1.2). Genes: Dpyd (BOMGAR_R02636, A0A7L1LR79)
  5,6-dihydrouracil + NADP(+) = uracil + NADPH + H(+) [RHEA:18093]
  5,6-dihydrothymine + NADP(+) = thymine + NADPH + H(+) [RHEA:58284]

Pathway: beta-alanine biosynthesis (amino-acid biosynthesis) in Bombycilla garrulus.
